# Valine, leucine and isoleucine degradation - Chryseotalea sp. WA131a
KEGG pathway chrw00280
Organism: Chryseotalea sp. WA131a (Prokaryotes > Bacteria > Bacteroidota > Chryseotalea)
Projected from a reference pathway through KEGG orthologs, so not all of it need apply to this organism.
Only part of this genome's gene assignments is listed here.
Class: Metabolism > Amino acid metabolism

[Propanoyl-CoA metabolism, propanoyl-CoA => succinyl-CoA (module M00741, partly present)]
Step 1: Propanoyl-CoA => (S)-Methylmalonyl-CoA. Reaction R01859.
Step 2: (S)-Methylmalonyl-CoA <=> (R)-Methylmalonyl-CoA. (R)-Methylmalonyl-CoA <=> (S)-Methylmalonyl-CoA (R02765, EC 5.1.99.1). Catalysed by methylmalonyl-CoA/ethylmalonyl-CoA epimerase: mce (KA713_06550).
Step 3: (R)-Methylmalonyl-CoA <=> Succinyl-CoA (R00833, EC 5.4.99.2). Catalysed by methylmalonyl-CoA mutase: scpA (KA713_21790).

[Further reactions]
  Enzyme N6-(dihydrolipoyl)lysine => Enzyme N6-(lipoyl)lysine. Enzyme N6-(dihydrolipoyl)lysine + NAD+ <=> Enzyme N6-(lipoyl)lysine + NADH + H+ (R07618, EC 1.8.1.4). Catalysed by dihydrolipoyl dehydrogenase: lpdA (KA713_12740), lpdA (KA713_19760).
  3-Methylcrotonyl-CoA => 3-Methylglutaconyl-CoA. ATP + 3-Methylcrotonyl-CoA + HCO3- <=> ADP + Orthophosphate + 3-Methylglutaconyl-CoA (R04138, EC 6.4.1.4). Catalysed by 3-methylcrotonyl-CoA carboxylase beta subunit: KA713_10950.
  (S)-3-Hydroxy-3-methylglutaryl-CoA => Acetoacetate. (S)-3-Hydroxy-3-methylglutaryl-CoA <=> Acetyl-CoA + Acetoacetate (R01360, EC 4.1.3.4). Catalysed by hydroxymethylglutaryl-CoA lyase: KA713_20785.
  (S)-2-Methylbutanoyl-CoA => 2-Methylbut-2-enoyl-CoA. (S)-2-Methylbutanoyl-CoA + Acceptor <=> 2-Methylbut-2-enoyl-CoA + Reduced acceptor (R03172, EC 1.3.8.1). Catalysed by butyryl-CoA dehydrogenase: KA713_17115.
  2-Methylpropanoyl-CoA => 2-Methylprop-2-enoyl-CoA. 2-Methylpropanoyl-CoA + Acceptor <=> 2-Methylprop-2-enoyl-CoA + Reduced acceptor (R02661, EC 1.3.8.1). Catalysed by butyryl-CoA dehydrogenase: KA713_17115.
  (S)-Methylmalonate semialdehyde => Methylmalonate. (S)-Methylmalonate semialdehyde + NAD+ + H2O <=> Methylmalonate + NADH + H+ (R03869, EC 1.2.1.3). Catalysed by aldehyde dehydrogenase (NAD+): KA713_15010.
